One subsystem of EMBL GEMs Desulfomicrobium escambiense DSM 10707, a genome-scale metabolic model of Desulfomicrobium escambiense DSM 10707: 38 reactions and 25 genes.
The model file names no subsystems; reactions are grouped by the subsystem or pathway that their identifiers have in BiGG, VMH, KEGG or MetaCyc, so a group may be only a fragment of its pathway.

- Calcium [cytosol] + Sodium [periplasm] <-> Sodium [cytosol] + Calcium [periplasm]. Calcium / sodium antiporter (1:1), encoded by WP_028577355.1.
- H+ [cytosol] + 2 Chloride [periplasm] -> 2 Chloride [cytosol] + H+ [periplasm]. Chloride transport out via proton antiport (2:1) (periplasm), no gene assigned.
- ATP [cytosol] + H2O [cytosol] + Fe(III)hydroxamate [periplasm] -> ADP [cytosol] + Fe(III)hydroxamate [cytosol] + H+ [cytosol] + Phosphate [cytosol]. Ferric-dicitrate transport via ABC system (periplasm), no gene assigned.
- 2 Fe(III)hydroxamate + Reduced riboflavin -> 2 Fe2+ + 2 Fe(III)hydoxamate, unloaded + 2 H+ + Riboflavin in the cytosol. Fe(III)hydroxamate reductase, no gene assigned.
- Fe2+ [cytosol] + H+ [periplasm] -> H+ [cytosol] + Fe2+ [periplasm]. Iron (Fe+2) transport out via proton antiport (periplasm), encoded by WP_028578295.1.
- ATP [cytosol] + H2O [cytosol] + Fe2+ [periplasm] -> ADP [cytosol] + Fe2+ [cytosol] + H+ [cytosol] + Phosphate [cytosol]. Iron (II) transport via ABC system (periplasm), encoded by WP_028577164.1 or WP_028578298.1.
- Fe2+ [periplasm] -> Fe2+ [cytosol]. Iron (+2) transport in via permease (no H+), encoded by WP_028577836.1.
- Fe(III)hydoxamate, unloaded [cytosol] + H+ [periplasm] -> H+ [cytosol] + Fe(III)hydoxamate, unloaded [periplasm]. Fe(III)hydroxamate unloaded secretion, no gene assigned.
- Fe(III)hydoxamate, unloaded [periplasm] + H+ [periplasm] -> H+ [cytosol] + Fe(III)hydoxamate, unloaded [extracellular space]. Fe(III)hydroxamate unloaded secretion (extracellular), no gene assigned.
- ATP [cytosol] + H2O [cytosol] + Fe-enterobactin [periplasm] -> ADP [cytosol] + Fe-enterobactin [cytosol] + H+ [cytosol] + Phosphate [cytosol]. Fe-enterobactin transport via ABC system (periplasm) (EC 3.6.3.34), no gene assigned.
- 2 Fe-enterobactin + Reduced riboflavin -> 2 Enterochelin + 2 Fe2+ + 2 H+ + Riboflavin in the cytosol. Fe-enterobactin reduction (Fe(III)-unloading), no gene assigned.
- Enterochelin + 3 H2O -> 3 2,3-dihydroxybenzoylserine + 3 H+ in the cytosol. Enterochelin Esterase (EC 3.1.1), no gene assigned.
- Enterochelin [periplasm] + H+ [periplasm] -> H+ [cytosol] + Enterochelin [extracellular space]. Enterochelin transport (secretion periplasm), encoded by WP_028577465.1 or WP_043775716.1 or WP_084435815.1.
- ATP [cytosol] + H2O [cytosol] + Magnesium [periplasm] -> ADP [cytosol] + H+ [cytosol] + Magnesium [cytosol] + Phosphate [cytosol]. Magnesium (Mg+2) ABC transporter (ubtake, periplasm) (EC 3.6.3.2), encoded by WP_043776420.1.
- Sodium [cytosol] + 2 H+ [periplasm] -> 2 H+ [cytosol] + Sodium [periplasm]. Sodium proton antiporter (H:NA is 2) (periplasm), encoded by WP_084435662.1.
- Sodium [cytosol] + H+ [periplasm] -> H+ [cytosol] + Sodium [periplasm]. Sodium transport out via proton antiport (cytoplasm to periplasm), encoded by WP_028578517.1.
- Ammonium [periplasm] <-> Ammonium [cytosol]. Ammonia reversible transport (periplasm), spontaneous (no gene).
- H+ [periplasm] + Phosphate [periplasm] <-> H+ [cytosol] + Phosphate [cytosol]. Phosphate reversible transport via symport (periplasm), encoded by WP_028577441.1.
- ATP [cytosol] + H2O [cytosol] + Salmochelin-S4-Fe-III [periplasm] -> ADP [cytosol] + H+ [cytosol] + Phosphate [cytosol] + Salmochelin-S4-Fe-III [cytosol]. Salmochelin S4 Fe III transport via ABC system periplasm, no gene assigned.
- Reduced riboflavin + 2 Salmochelin-S4-Fe-III -> 2 Fe2+ + 2 H+ + Riboflavin + 2 Salmochelin-S4 in the cytosol. Salmochelin S4 Fe III reduction Fe III unloading, no gene assigned.
- H+ [periplasm] + Salmochelin-S4 [periplasm] -> H+ [cytosol] + Salmochelin-S4 [extracellular space]. Salmochelin S4 transport secretion periplasm, no gene assigned.
- H+ [periplasm] + Sulfate [periplasm] -> H+ [cytosol] + Sulfate [cytosol]. Sulfate transport in via proton symport (periplasm to cytoplasm), no gene assigned.
- Cadmium [cytosol] + H+ [periplasm] -> H+ [cytosol] + Cadmium [periplasm]. Cadmium (Cd+2) transport out via proton antiport (periplasm), encoded by WP_028578295.1.
- Cadmium [periplasm] -> Cadmium [cytosol]. Cadmium (+2) transport in via permease (no H+), encoded by WP_028577836.1.
- ATP [cytosol] + H2O [cytosol] + Co2+ [periplasm] -> ADP [cytosol] + Co2+ [cytosol] + H+ [cytosol] + Phosphate [cytosol]. Cobalt II transport via ABC system periplasm I, encoded by WP_028576385.1 and WP_028576386.1 and WP_028576388.1.
- Co2+ [cytosol] + H+ [periplasm] -> H+ [cytosol] + Co2+ [periplasm]. Cobalt (Co+2) transport out via proton antiport (periplasm), encoded by WP_028578295.1.
- Co2+ [periplasm] -> Co2+ [cytosol]. Cobalt transport in via permease (no H+), encoded by WP_028577836.1.
- ATP [cytosol] + Cu2+ [cytosol] + H2O [cytosol] -> ADP [cytosol] + H+ [cytosol] + Phosphate [cytosol] + Cu2+ [periplasm]. Copper (Cu+2) ABC transporter (periplasm) (EC 3.6.3.4), encoded by WP_028576291.1.
- Cu2+ [periplasm] -> Cu2+ [cytosol]. Copper transport in via permease (no H+), encoded by WP_028577836.1.
- H+ [periplasm] + Potassium [periplasm] -> H+ [cytosol] + Potassium [cytosol]. Potassium transport in via proton symport (periplasm), encoded by WP_028577076.1 or WP_084435364.1 or (WP_028576005.1 and WP_028577234.1 and WP_028577763.1).
- Potassium [cytosol] + H+ [periplasm] -> H+ [cytosol] + Potassium [periplasm]. Potassium transport out via proton antiport (periplasm), encoded by WP_028578517.1 or WP_051306970.1.
- Mn2+ [cytosol] + H+ [periplasm] -> H+ [cytosol] + Mn2+ [periplasm]. Manganese (Mn+2) transport out via proton antiport (periplasm), encoded by WP_028578295.1.
- Mn2+ [periplasm] -> Mn2+ [cytosol]. Manganese transport in via permease (no H+), encoded by WP_028577836.1.
- Nickel [cytosol] + H+ [periplasm] -> H+ [cytosol] + Nickel [periplasm]. Nickle (Ni+2) transport out via proton antiport (periplasm), encoded by WP_028578295.1.
- ATP [cytosol] + H2O [cytosol] + Nickel [periplasm] -> ADP [cytosol] + H+ [cytosol] + Nickel [cytosol] + Phosphate [cytosol]. Nickel transport via ABC system (uptake, periplasm) (EC 3.6.3.24), encoded by WP_028576385.1 and WP_028576386.1 and WP_028576388.1.
- Zinc [cytosol] + H+ [periplasm] -> H+ [cytosol] + Zinc [periplasm]. Zinc (Zn+2) transport out via proton antiport (periplasm), encoded by WP_028578295.1.
- Zinc [periplasm] -> Zinc [cytosol]. Zinc transport in via permease (no H+), encoded by WP_028577836.1.
- ATP [cytosol] + H2O [cytosol] + Zinc [periplasm] -> ADP [cytosol] + H+ [cytosol] + Phosphate [cytosol] + Zinc [cytosol]. Zinc (Zn+2) transport via ABC system (periplasm) (EC 3.6.3.5), encoded by WP_028577478.1 and WP_028577628.1 and WP_084435537.1.

Genes: WP_028577355.1, WP_028578295.1, WP_028577836.1, WP_028576385.1, WP_028576386.1, WP_028576388.1, WP_028576291.1, WP_028577164.1, WP_028578298.1, WP_028577465.1, WP_043775716.1, WP_084435815.1, WP_028577076.1, WP_084435364.1, WP_028576005.1, WP_028577234.1, WP_028577763.1, WP_028578517.1, WP_051306970.1, WP_043776420.1, WP_084435662.1, WP_028577441.1, WP_028577478.1, WP_028577628.1, WP_084435537.1

Subsystem: Inorganic Ion Transport and Metabolism